A KEGG organism pathway
Organism: Dreissena polymorpha (zebra mussel) (Eukaryotes > Animals > other Protostomes > Mollusks)
The steps and any description are KEGG's general ones. This genome's genes are matched to them by orthology.

Reaction sequence 1
Step 1: GTP => Formamidopyrimidine nucleoside triphosphate. GTP + H2O <=> Formamidopyrimidine nucleoside triphosphate (R00428, EC 3.5.4.16). Catalysed by GTP cyclohydrolase IA: 127874036.
Step 2: Formamidopyrimidine nucleoside triphosphate => 2,5-Diaminopyrimidine nucleoside triphosphate. Formamidopyrimidine nucleoside triphosphate + H2O <=> 2,5-Diaminopyrimidine nucleoside triphosphate + Formate (R05046, EC 3.5.4.16). Catalysed by GTP cyclohydrolase IA: 127874036.
Step 3: 2,5-Diaminopyrimidine nucleoside triphosphate <=> 2,5-Diamino-6-(5'-triphosphoryl-3',4'-trihydroxy-2'-oxopentyl)-amino-4-oxopyrimidine (R05048, EC 3.5.4.16). Catalysed by GTP cyclohydrolase IA: 127874036.
Step 4: 2,5-Diamino-6-(5'-triphosphoryl-3',4'-trihydroxy-2'-oxopentyl)-amino-4-oxopyrimidine => 7,8-Dihydroneopterin 3'-triphosphate. 7,8-Dihydroneopterin 3'-triphosphate + H2O <=> 2,5-Diamino-6-(5'-triphosphoryl-3',4'-trihydroxy-2'-oxopentyl)-amino-4-oxopyrimidine (R04639, EC 3.5.4.16). Catalysed by GTP cyclohydrolase IA: 127874036.
Step 5: 7,8-Dihydroneopterin 3'-triphosphate => 6-Pyruvoyltetrahydropterin. 7,8-Dihydroneopterin 3'-triphosphate <=> 6-Pyruvoyltetrahydropterin + Triphosphate (R04286, EC 4.2.3.12). Catalysed by 6-pyruvoyltetrahydropterin/6-carboxytetrahydropterin synthase: 127836987.
Step 6: 6-Pyruvoyltetrahydropterin => Tetrahydrobiopterin. Tetrahydrobiopterin + 2 NADP+ <=> 6-Pyruvoyltetrahydropterin + 2 NADPH + 2 H+ (R08208, EC 1.1.1.153). Catalysed by sepiapterin reductase: 127855432, 127855892.

Reaction sequence 2 (genes listed for only part of it)
Step 1: GTP => Formamidopyrimidine nucleoside triphosphate. Reaction R00428 (127874036), as in step 1 of reaction sequence 1.
Step 2: Formamidopyrimidine nucleoside triphosphate => 2,5-Diaminopyrimidine nucleoside triphosphate. Reaction R05046 (127874036), as in step 2 of reaction sequence 1.
Step 3: 2,5-Diaminopyrimidine nucleoside triphosphate => 2,5-Diamino-6-(5'-triphosphoryl-3',4'-trihydroxy-2'-oxopentyl)-amino-4-oxopyrimidine. Reaction R05048 (127874036), as in step 3 of reaction sequence 1.
Step 4: 2,5-Diamino-6-(5'-triphosphoryl-3',4'-trihydroxy-2'-oxopentyl)-amino-4-oxopyrimidine => 7,8-Dihydroneopterin 3'-triphosphate. Reaction R04639 (127874036), as in step 4 of reaction sequence 1.
Step 5: 7,8-Dihydroneopterin 3'-triphosphate => Dihydroneopterin phosphate. Reaction R04638. No gene is listed for this step.
Step 6: Dihydroneopterin phosphate => 7,8-Dihydroneopterin. Reaction R04621. No gene is listed for this step.
  Alternative to steps 5-6: 7,8-Dihydroneopterin 3'-triphosphate => 7,8-Dihydroneopterin. 7,8-Dihydroneopterin 3'-triphosphate + 3 H2O <=> 7,8-Dihydroneopterin + 3 Orthophosphate (R04620, EC 3.1.3.1). Catalysed by alkaline phosphatase: 127844356, 127830956, 127854182, 127879134.
Step 7: 7,8-Dihydroneopterin => 6-(Hydroxymethyl)-7,8-dihydropterin. Reaction R03504. No gene is listed for this step.
Step 8: 6-(Hydroxymethyl)-7,8-dihydropterin => 6-Hydroxymethyl-7,8-dihydropterin diphosphate. Reaction R03503. No gene is listed for this step.
Step 9: From the product of step 7: 6-(Hydroxymethyl)-7,8-dihydropterin => Dihydropteroate. Reaction R03066. No gene is listed for this step.
Step 10: From the product of step 8: 6-Hydroxymethyl-7,8-dihydropterin diphosphate => Dihydropteroate. Reaction R03067. No gene is listed for this step.
Step 11: Dihydropteroate => Dihydrofolate. ATP + Dihydropteroate + L-Glutamate <=> ADP + Orthophosphate + Dihydrofolate (R02237, EC 6.3.2.17). Catalysed by folylpolyglutamate synthase: 127837512, 127837515, 127878502, 127879068.
Step 12: Dihydrofolate <=> Tetrahydrofolate. Tetrahydrofolate + NAD+ <=> Dihydrofolate + NADH + H+ (R00936, EC 1.5.1.3). Catalysed by dihydrofolate reductase: 127863770, 127867019, 127867020, 127867051, 127867052, 127867104, 127867107, 127869449, 127852978. Alternatively: Tetrahydrofolate + NADP+ <=> Dihydrofolate + NADPH + H+ (R00939, EC 1.5.1.3). Catalysed by dihydrofolate reductase: 127863770, 127867019, 127867020, 127867051, 127867052, 127867104, 127867107, 127869449, 127852978.

Further reactions
  7,8-Dihydroneopterin 3'-triphosphate => 6-Carboxy-5,6,7,8-tetrahydropterin. 7,8-Dihydroneopterin 3'-triphosphate + H2O <=> 6-Carboxy-5,6,7,8-tetrahydropterin + Acetaldehyde + Triphosphate (R09959, EC 4.1.2.50). Catalysed by 6-pyruvoyltetrahydropterin/6-carboxytetrahydropterin synthase: 127836987.
  Precursor Z => Molybdopterin. Precursor Z + 2 Thiocarboxy-[sulfur-carrier protein] <=> Molybdopterin + 2 Sulfur-carrier protein (R09395, EC 2.8.1.12). Catalysed by molybdopterin synthase catalytic subunit: 127879302.
  Dihydrofolate <=> Folate. Dihydrofolate + NAD+ <=> Folate + NADH + H+ (R02235, EC 1.5.1.3). Catalysed by dihydrofolate reductase: 127863770, 127867019, 127867020, 127867051, 127867052, 127867104, 127867107, 127869449, 127852978.
  Folate => Tetrahydrofolate. Tetrahydrofolate + 2 NAD+ <=> Folate + 2 NADH + 2 H+ (R00937, EC 1.5.1.3). Catalysed by dihydrofolate reductase: 127863770, 127867019, 127867020, 127867051, 127867052, 127867104, 127867107, 127869449, 127852978.
  Tetrahydrofolate <=> THF-L-glutamate. ATP + Tetrahydrofolate + L-Glutamate <=> ADP + Orthophosphate + THF-L-glutamate (R00942, EC 6.3.2.17). Catalysed by folylpolyglutamate synthase: 127837512, 127837515, 127878502, 127879068.
  Folate => Tetrahydrofolate. Tetrahydrofolate + 2 NADP+ <=> Folate + 2 NADPH + 2 H+ (R00940, EC 1.5.1.3). Catalysed by dihydrofolate reductase: 127863770, 127867019, 127867020, 127867051, 127867052, 127867104, 127867107, 127869449, 127852978.
  Dihydrofolate <=> Folate. Dihydrofolate + NADP+ <=> Folate + NADPH + H+ (R02236, EC 1.5.1.3). Catalysed by dihydrofolate reductase: 127863770, 127867019, 127867020, 127867051, 127867052, 127867104, 127867107, 127869449, 127852978.
  6-Pyruvoyltetrahydropterin => 6-Lactoyl-5,6,7,8-tetrahydropterin. 6-Lactoyl-5,6,7,8-tetrahydropterin + NADP+ <=> 6-Pyruvoyltetrahydropterin + NADPH + H+ (R04285, EC 1.1.1.184, 1.1.1.21). Catalysed by aldehyde reductase: 127871482; carbonyl reductase 1: 127843653, 127844376, 127849219, 127842014, 127842015.
  6-Lactoyl-5,6,7,8-tetrahydropterin => Tetrahydrobiopterin. Tetrahydrobiopterin + NADP+ <=> 6-Lactoyl-5,6,7,8-tetrahydropterin + NADPH + H+ (R01813, EC 1.1.1.153). Catalysed by sepiapterin reductase: 127855432, 127855892.
  Tetrahydrobiopterin => 4a-Hydroxytetrahydrobiopterin. L-Phenylalanine + Tetrahydrobiopterin + Oxygen <=> L-Tyrosine + 4a-Hydroxytetrahydrobiopterin (R07211, EC 1.14.16.1). Catalysed by phenylalanine-4-hydroxylase: 127850483.
  4a-Hydroxytetrahydrobiopterin => Dihydrobiopterin. 4a-Hydroxytetrahydrobiopterin <=> Dihydrobiopterin + H2O (R04734, EC 4.2.1.96). Catalysed by 4a-hydroxytetrahydrobiopterin dehydratase: 127859987.
  Dihydrobiopterin <=> Tetrahydrobiopterin. Dihydrobiopterin + NADH + H+ <=> Tetrahydrobiopterin + NAD+ (R01793, EC 1.5.1.34). Catalysed by dihydropteridine reductase: 127841791, 127841792.
  Tetrahydrobiopterin => 4a-Hydroxytetrahydrobiopterin. L-Tyrosine + Tetrahydrobiopterin + Oxygen <=> 3,4-Dihydroxy-L-phenylalanine + 4a-Hydroxytetrahydrobiopterin (R07212, EC 1.14.16.2). Catalysed by tyrosine 3-monooxygenase: 127847910, 127848568.
  Tetrahydrobiopterin => 4a-Hydroxytetrahydrobiopterin. L-Tryptophan + Tetrahydrobiopterin + Oxygen <=> 5-Hydroxy-L-tryptophan + 4a-Hydroxytetrahydrobiopterin (R07213, EC 1.14.16.4). Catalysed by tryptophan 5-monooxygenase: 127852644, 127853382.
  Dihydrobiopterin <=> Tetrahydrobiopterin. Dihydrobiopterin + NADPH + H+ <=> Tetrahydrobiopterin + NADP+ (R01794, EC 1.5.1.34). Catalysed by dihydropteridine reductase: 127841791, 127841792.
  7,8-Dihydrobiopterin => Tetrahydrobiopterin. Tetrahydrobiopterin + NADP+ <=> 7,8-Dihydrobiopterin + NADPH + H+ (R11765, EC 1.5.1.3). Catalysed by dihydrofolate reductase: 127863770, 127867019, 127867020, 127867051, 127867052, 127867104, 127867107, 127869449, 127852978.
  Sepiapterin => 7,8-Dihydrobiopterin. 7,8-Dihydrobiopterin + NADP+ <=> Sepiapterin + NADPH + H+ (R02975, EC 1.1.1.153, 1.1.1.184). Catalysed by sepiapterin reductase: 127855432, 127855892; carbonyl reductase 1: 127843653, 127844376, 127849219, 127842014, 127842015.
  6-Pyruvoyltetrahydropterin => 6-(1'-Hydroxy-2'-oxopropyl)-tetrahydropterin. 6-(1'-Hydroxy-2'-oxopropyl)-tetrahydropterin + NADP+ <=> 6-Pyruvoyltetrahydropterin + NADPH + H+ (R11763, EC 1.1.1.153). Catalysed by sepiapterin reductase: 127855432, 127855892.
  6-(1'-Hydroxy-2'-oxopropyl)-tetrahydropterin => Tetrahydrobiopterin. Tetrahydrobiopterin + NADP+ <=> 6-(1'-Hydroxy-2'-oxopropyl)-tetrahydropterin + NADPH + H+ (R11764, EC 1.1.1.21). Catalysed by aldehyde reductase: 127871482.
  Molybdoenzyme molybdenum cofactor => Thio-molybdenum cofactor. Molybdoenzyme molybdenum cofactor + L-Cysteine + Reduced acceptor + H+ <=> Thio-molybdenum cofactor + L-Alanine + H2O + Acceptor (R11583, EC 2.8.1.9). Catalysed by molybdenum cofactor sulfurtransferase: 127831470, 127832135.
  THF-polyglutamate <=> THF-polyglutamate. ATP + THF-polyglutamate(n) + L-Glutamate <=> ADP + Orthophosphate + THF-polyglutamate(n+1) (R04241, EC 6.3.2.17). Catalysed by folylpolyglutamate synthase: 127837512, 127837515, 127878502, 127879068.
  THF-polyglutamate => Tetrahydrofolate. THF-polyglutamate + (n-1) H2O <=> Tetrahydrofolate + (n-1) L-Glutamate (R04242, EC 3.4.19.9). Catalysed by gamma-glutamyl hydrolase: 127866722.

This pathway is Folate biosynthesis - Dreissena polymorpha (zebra mussel).
KEGG pathway dpol00790
Class: Metabolism > Metabolism of cofactors and vitamins

Modules complete in this genome
  Tetrahydrobiopterin biosynthesis, GTP => BH4 (M00842)
